Pathway: Valine, leucine and isoleucine biosynthesis - Microbacterium pratiae 2P06AB
KEGG pathway mpra00290
Organism: Microbacterium pratiae 2P06AB
The steps and any description are KEGG's general ones. This genome's genes are matched to them by orthology.
Only part of this genome's gene assignments is listed here.
Class: Metabolism > Amino acid metabolism

Reactions:
* L-Threonine => 2-Oxobutanoate. L-Threonine <=> 2-Oxobutanoate + Ammonia (R00996, EC 4.3.1.19). Catalysed by threonine dehydratase: ilvA (AA0Y20_11930).

Modules complete in this genome:
* Isoleucine biosynthesis, threonine => 2-oxobutanoate => isoleucine (M00570)
